Path2Models BMID000000142254: Lysine biosynthesis
Organism: Leishmania donovani
3 reactions and 2 genes.
The model assigns no subsystems; reactions are grouped by the KEGG pathway of their KEGG reaction, so a group may be only a fragment of its pathway. Arrows are two-way because the pipeline did not curate directions.

reaction | equation | compartment | EC | gene rule | PMID
MNXR3044_i: L-Homoserine:NAD+ oxidoreductase | H(+) + NADH(2-) + L-aspartate 4-semialdehyde ⇌ L-homoserine zwitterion + NAD(+) | intracellular | 1.1.1.3 | LDBPK_070420 | -
MNXR3045_i: L-homoserine:NADP+ oxidoreductase | H(+) + L-aspartate 4-semialdehyde + NADPH ⇌ L-homoserine zwitterion + NADP(+) | intracellular | 1.1.1.3 | LDBPK_070420 | -
MNXR3441_i: 2-Hydroxybutane-1,2,4-tricarboxylate hydro-lyase | H2O + but-1-ene-1,2,4-tricarboxylate ⇌ (2R)-homocitrate | intracellular | 4.2.1.114, 4.2.1.36, 4.2.1.79 | LDBPK_180510 | -

Genes: LDBPK_070420, LDBPK_180510